AGORA2 Peptostreptococcus stis DSM 17678: Exchange/demand reaction
Organism: Peptostreptococcus stis DSM 17678
139 reactions and 108 genes.
Reactions are grouped by the subsystem they have in other AGORA2 strains.

1. Demand for ATP, Cytosolic (DM_atp_c_)
   ATP + H2O -> ADP + H+ + phosphate  (cytoplasm)

2. DNA replication (dreplication)
   -> DNA replication  (cytoplasm)
   Genes: unknown genes and g.2602.peg.1380 and unknown gene and g.2602.peg.1095 and g.2602.peg.1617 and g.2602.peg.302 and g.2602.peg.1110 and g.2602.peg.1818 and g.2602.peg.1591 and g.2602.peg.216 and (g.2602.peg.828 or g.2602.peg.1489) and g.2602.peg.910 and unknown gene and g.2602.peg.854 and g.2602.peg.97 and g.2602.peg.1223 and g.2602.peg.1725 and (g.2602.peg.135 or g.2602.peg.33 or g.2602.peg.1154) and g.2602.peg.254 and (g.2602.peg.276 or g.2602.peg.1346 or g.2602.peg.1521 or g.2602.peg.1795) and g.2602.peg.183 and unknown gene

3. Protein biosynthesis (pbiosynthesis)
   -> Protein biosynthesis  (cytoplasm)
   Genes: g.2602.peg.749 and unknown gene and g.2602.peg.1250 and g.2602.peg.157 and g.2602.peg.250 and g.2602.peg.553 and g.2602.peg.1431 and g.2602.peg.721 and g.2602.peg.1721 and g.2602.peg.889 and unknown gene and g.2602.peg.1311 and g.2602.peg.22 and g.2602.peg.545 and g.2602.peg.1678 and g.2602.peg.547 and g.2602.peg.583 and g.2602.peg.1181 and g.2602.peg.1230 and g.2602.peg.542 and g.2602.peg.316 and g.2602.peg.255 and g.2602.peg.516 and g.2602.peg.1738 and g.2602.peg.445 and g.2602.peg.1207 and g.2602.peg.1746 and g.2602.peg.64 and g.2602.peg.1356 and g.2602.peg.1405 and g.2602.peg.1051 and g.2602.peg.982 and g.2602.peg.1288 and g.2602.peg.339 and g.2602.peg.72 and g.2602.peg.1303 and g.2602.peg.525 and g.2602.peg.506 and g.2602.peg.240 and g.2602.peg.244 and g.2602.peg.1104 and g.2602.peg.615 and g.2602.peg.1532 and g.2602.peg.898 and g.2602.peg.822 and g.2602.peg.372 and g.2602.peg.424 and g.2602.peg.403 and g.2602.peg.444 and unknown gene and g.2602.peg.673 and g.2602.peg.256 and g.2602.peg.1781 and unknown gene and g.2602.peg.955 and g.2602.peg.609 and g.2602.peg.2 and g.2602.peg.825 and g.2602.peg.1066 and g.2602.peg.706 and g.2602.peg.634 and g.2602.peg.1580 and g.2602.peg.679 and g.2602.peg.624 and g.2602.peg.269 and g.2602.peg.1751 and g.2602.peg.407 and g.2602.peg.477 and g.2602.peg.576 and g.2602.peg.1094 and g.2602.peg.1108 and g.2602.peg.177 and g.2602.peg.18 and g.2602.peg.1360 and g.2602.peg.369 and g.2602.peg.818 and g.2602.peg.53

4. RNA transcription (rtranscription)
   -> RNA transcription  (cytoplasm)
   Genes: unknown gene and g.2602.peg.194 and g.2602.peg.1523 and g.2602.peg.35 and g.2602.peg.580 and g.2602.peg.431 and g.2602.peg.99 and g.2602.peg.575 and unknown gene and g.2602.peg.1257 and g.2602.peg.645 and g.2602.peg.520 and g.2602.peg.78

Boundary reactions, cytoplasm, leaves the system: 5-Methylthio-D-ribose; Sodium; Biotin; 5-Deoxyadenosine; L-homocysteine; teichuronic acid (GlcA + GalNac, 45 repeating unit); [ThiS protein].

Boundary reactions, cytoplasm, both ways: 4,5-dihydroxy-2,3-pentanedione; Produced biomass; Peptidoglycan polymer (n-1 subunits); Sulfur; Thiocarboxy-[ThiS protein].

Boundary reactions, extracellular, both ways: 2-Demethylmenaquinone 8; 7-Aminoclonazepam; L-cysteate(1-); Acetate; N-acetyl-D-glucosamine; L-alanyl-L-aspartate; L-alanyl-L-glutamine; L-alanyl-L-glutamate; L-alanylglycine; L-alanyl-L-histidine; L-alanyl-L-leucine; L-alanyl-L-threonine; 7-Amino Nitrozepam; L-arabinose; Arbutin; L-arginine; Biotin; Butyrate; butanesulfonate; calcium(2+); Cadmium; L-cysteinylglycine; Chloramphenicol; Choline; Choline sulfate; Chloride; Carbon dioxide; Co2+; L-Carnitine; Cu2+; Clonazepam; Gemcitabine; 2,2-Difluorodeoxyuridine; ethanesulfonate; Fe2+; Fe3+; Folate; Formate; D-Fructose; galactitol; D-Glucosamine; D-glucose; L-glutamate; Glycine; Glycyl-L-asparagine; Glycyl-L-aspartate; glycine betaine; Gly-Cys; Glycyl-L-glutamine; Glycyl-L-glutamate; Glycylleucine; Glycyl-L-methionine; Glycylphenylalanine; Glycylproline; Glycyl-L-tyrosine; Guanine; proton; Water; hexanesulfonate; Hg2+; L-histidine; Hypoxanthine; L-isoleucine; Indole-3-propionate; Isethionic acid; Isobutyrate, 2-Methylpropanoate; Isocaproate; Isovalerate, 3-Methylbutanoate; potassium; D-lactate; L-leucine; Maltose; D-Mannose; D-Methionine; L-methionine; L-methionyl-L-alanine; L-Methionine Sulfoxide; magnesium; Mn2+; D-Mannitol; 3-(n-Morpholino)Propanesulfonic Acid; Menaquinone 8; methanesulfonate; Sodium; Nicotinate; Nitrosochloramphenicol; Ammonium; Nitrate; Nitrazepam, Benzalin, Neozepam; O2; octadecanoate (n-C18:0); Lead; p-Cresol; L-phenylalanine; Protoheme; hydrogenphosphate; (R)-Pantothenate; Phenylpropanoate; L-proline; Putrescine; Pyridoxamine; Pyridoxal; Pyridoxine; Ubiquinone-8; (R)-3-(4-Hydroxyphenyl)propionate; Riboflavin; Salicin; D-glucitol; L-serine; Siroheme; sulfate; Spermidine; Succinate; Sucrose; sulfoacetate; Taurine; Thiamin; Trehalose; L-tryptophan; L-tyrosine; uracil; L-valine; Zinc.

Genes: g.2602.peg.1380, g.2602.peg.1095, g.2602.peg.1617, g.2602.peg.302, g.2602.peg.1110, g.2602.peg.1818, g.2602.peg.1591, g.2602.peg.216, g.2602.peg.828, g.2602.peg.1489, g.2602.peg.910, g.2602.peg.854, g.2602.peg.97, g.2602.peg.1223, g.2602.peg.1725, g.2602.peg.135, g.2602.peg.33, g.2602.peg.1154, g.2602.peg.254, g.2602.peg.276, g.2602.peg.1346, g.2602.peg.1521, g.2602.peg.1795, g.2602.peg.183, g.2602.peg.749, g.2602.peg.1250, g.2602.peg.157, g.2602.peg.250, g.2602.peg.553, g.2602.peg.1431, g.2602.peg.721, g.2602.peg.1721, g.2602.peg.889, g.2602.peg.1311, g.2602.peg.22, g.2602.peg.545, g.2602.peg.1678, g.2602.peg.547, g.2602.peg.583, g.2602.peg.1181, g.2602.peg.1230, g.2602.peg.542, g.2602.peg.316, g.2602.peg.255, g.2602.peg.516, g.2602.peg.1738, g.2602.peg.445, g.2602.peg.1207, g.2602.peg.1746, g.2602.peg.64, g.2602.peg.1356, g.2602.peg.1405, g.2602.peg.1051, g.2602.peg.982, g.2602.peg.1288, g.2602.peg.339, g.2602.peg.72, g.2602.peg.1303, g.2602.peg.525, g.2602.peg.506, g.2602.peg.240, g.2602.peg.244, g.2602.peg.1104, g.2602.peg.615, g.2602.peg.1532, g.2602.peg.898, g.2602.peg.822, g.2602.peg.372, g.2602.peg.424, g.2602.peg.403, g.2602.peg.444, g.2602.peg.673, g.2602.peg.256, g.2602.peg.1781, g.2602.peg.955, g.2602.peg.609, g.2602.peg.2, g.2602.peg.825, g.2602.peg.1066, g.2602.peg.706, g.2602.peg.634, g.2602.peg.1580, g.2602.peg.679, g.2602.peg.624, g.2602.peg.269, g.2602.peg.1751, g.2602.peg.407, g.2602.peg.477, g.2602.peg.576, g.2602.peg.1094, g.2602.peg.1108, g.2602.peg.177, g.2602.peg.18, g.2602.peg.1360, g.2602.peg.369, g.2602.peg.818, g.2602.peg.53, g.2602.peg.194, g.2602.peg.1523, g.2602.peg.35, g.2602.peg.580, g.2602.peg.431, g.2602.peg.99, g.2602.peg.575, g.2602.peg.1257, g.2602.peg.645, g.2602.peg.520, g.2602.peg.78